MapMan bin: Secondary metabolism > betaines > glycinebetaine biosynthesis > betaine-aldehyde dehydrogenase
Species: Chara braunii
Database: MapMan bin assignment (PLAZA 5.0)
Identifier: 9.3.1.2
Parent bin: Secondary metabolism > betaines > glycinebetaine biosynthesis

Genes assigned to this bin (1):
- CBR_g22951
